Organism: Zea mays Il14H
Source: MaizeGDB_E2P2_Il14H E2P2 pathway table (computationally predicted pathway/genome database)

Steps:
1. ATP + UMP => ADP + UDP (EC 2.7.4.22, 2.7.4.14)
   enzyme: UMP kinase, encoded by Zm00028ab085290, Zm00028ab143450, Zm00028ab372250
2. ATP + UDP => ADP + UTP (EC 2.7.4.6)
   enzyme: nucleoside-diphosphate kinase, encoded by Zm00028ab023780, Zm00028ab187970, Zm00028ab252900, Zm00028ab305520, Zm00028ab354560, Zm00028ab420900, Zm00028ab421060
3. ATP + UTP + L-glutamine + H2O => 2 H+ + ADP + phosphate + CTP + L-glutamate (EC 6.3.4.2)
   enzyme: CTP synthase (glutamine hydrolyzing), encoded by Zm00028ab140250, Zm00028ab162690, Zm00028ab166740, Zm00028ab304200, Zm00028ab353160, Zm00028ab367900, Zm00028ab369000

Genes (17): Zm00028ab085290, Zm00028ab143450, Zm00028ab372250, Zm00028ab023780, Zm00028ab187970, Zm00028ab252900, Zm00028ab305520, Zm00028ab354560, Zm00028ab420900, Zm00028ab421060, Zm00028ab140250, Zm00028ab162690, Zm00028ab166740, Zm00028ab304200, Zm00028ab353160, Zm00028ab367900, Zm00028ab369000

The pathway described above is: UTP and CTP de novo biosynthesis

Identifier: PWY-7176
Pathway class: Pyrimidine Ribonucleotide De Novo Biosynthesis
Linked pathways: UMP -> pyrimidine nucleobases salvage I -> UMP biosynthesis I; CTP -> pyrimidine deoxyribonucleotides de novo biosynthesis I
Evidence in the reference record: experimental

Summary (from the reference record of this pathway):
General Background Pyrimidine and purine nucleotides are found in all living organisms. They are essential components of nucleic acids, and play a crucial role in growth, development and reproduction, as well as in a large number of essential metabolic progressions such as interconversions from sugars to polysaccharides, glycoproteins and phospholipids [PMID 9576794, 12369616, 16024685, 16669783]. The de novo pyrimidine nucleotide biosynthetic pathway (see UMP biosynthesis I) converts hydrogencarbonate, L-glutamine, L-aspartate and 5-phospho-α-D-ribose 1-diphosphate (PRPP) to UMP (UMP). This pathway appears to be one of the most ancient biochemical pathways as it is evolutionary conserved in all species. UMP is subsequently converted to other pyrimidines, as described in this pathway. About This Pathway The de novo biosynthesis of pyrimidine nucleotides starts with UMP, and proceeds via UDP to UTP. CTP is only formed de novo by deamination of UTP. The first enzyme of the pathway, UMP kinase, catalyzes the phosphorylation of UMP to form UDP. The eukaryotic enzyme also catalyzes the phosphorylation of CMP to CDP, and was thus named UMP/CMP kinase [PMID 15604701]. The next enzyme in the pathway, nucleoside diphosphate kinase (NDK), catalyzes a reaction in which the terminal phosphate of a nucleoside-triphosphate is transferred to a nucleoside-diphosphate - in this case, the transfer of a phosphate from the purine ATP to the pyrimidine UDP, forming UTP. The enzyme has a broad substrate specificity, and is involved in the biosynthesis of several nucleoside-triphosphates, including formation of CTP from CDP. In the plant Arabidopsis thaliana the enzyme is encoded by a small gene family and has been demonstrated to mediate polar auxin transport [PMID 15927941] and interact with other proteins conferring stress tolerance [PMID 12506203]. Interconversion between thymidine and cytidine nucleotides is made possible by the glutamine (or ammonia)-dependent enzyme CTP synthase.
